Organism: Zea mays
Source: MapMan bin assignment (MapMan store resource 537)

Genes assigned to this bin (5):
LOC100192956 LOC100286123 LOC100383828 LOC103634871 LOC103638645

MapMan bin: RNA biosynthesis > transcriptional regulation > bZIP  transcription factor superfamily > transcription factor (HY5)
Identifier: 15.5.4.3
Parent bin: RNA biosynthesis > transcriptional regulation > bZIP  transcription factor superfamily
